Pathway: RNA polymerase - Rhodococcus coprophilus
KEGG pathway rcr03020
Organism: Rhodococcus coprophilus (Prokaryotes > Bacteria > Actinomycetota > Rhodococcus)
Genes are placed on KEGG's reference pathway by orthology. The organism may not use every step.
Class: Genetic Information Processing > Transcription

Genes
- rpoB (NCTC10994_03641): DNA-directed RNA polymerase subunit beta [K03043; EC 2.7.7.6]
- rpoC (NCTC10994_03642): DNA-directed RNA polymerase beta subunit rpoc [K03046; EC 2.7.7.6]
- rpoA (NCTC10994_03750): DNA-directed RNA polymerase alpha subunit rpoa [K03040; EC 2.7.7.6]
- rpoZ (NCTC10994_00648): DNA-directed RNA polymerase omega subunit rpoz [K03060; EC 2.7.7.6]
